AMP biosynthesis via de novo pathway in Luteimonas deserti

Class: Purine metabolism. Proteins placed by automatic annotation (unreviewed entries).

Sub-pathway: AMP from IMP
Step 1 of 2: adenylosuccinate synthase (EC 6.3.4.4). Genes: purA (H0E82_09700, A0A7Z0QSA7)
  IMP + L-aspartate + GTP = N(6)-(1,2-dicarboxyethyl)-AMP + GDP + phosphate + 2 H(+) [RHEA:15753]
Step 2 of 2: adenylosuccinate lyase (EC 4.3.2.2). Genes: purB (H0E82_15430, A0A7Z0TZM1)
  N(6)-(1,2-dicarboxyethyl)-AMP = fumarate + AMP [RHEA:16853]
  (2S)-2-[5-amino-1-(5-phospho-beta-D-ribosyl)imidazole-4-carboxamido]succinate = 5-amino-1-(5-phospho-beta-D-ribosyl)imidazole-4-carboxamide + fumarate [RHEA:23920]
